Organism: Torulaspora delbrueckii. Proteins placed by automatic annotation (unreviewed entries).

Member: very-long-chain (3R)-3-hydroxyacyl-CoA dehydratase (EC 4.2.1.134). Genes: TDEL0D01380 (TDEL_0D01380, G8ZSX8)
  a very-long-chain (3R)-3-hydroxyacyl-CoA = a very-long-chain (2E)-enoyl-CoA + H2O [RHEA:45812]
Member: very-long-chain 3-oxoacyl-CoA reductase (EC 1.1.1.330). Genes: TDEL0B01260 (TDEL_0B01260, G8ZNR1)
  a very-long-chain (3R)-3-hydroxyacyl-CoA + NADP(+) = a very-long-chain 3-oxoacyl-CoA + NADPH + H(+) [RHEA:48680]

Pathway: fatty acid biosynthesis (lipid metabolism) in Torulaspora delbrueckii.
